Organism: Lachnellula subtilissima. Proteins placed by automatic annotation (unreviewed entries).

Sub-pathway: FMN from riboflavin (ATP route)
Step 1 of 1: riboflavin kinase (EC 2.7.1.26). Genes: fmn1 (LSUB1_G007241, A0A8H8RDY8)
  riboflavin + ATP = FMN + ADP + H(+) [RHEA:14357]

Pathway: FMN biosynthesis (cofactor biosynthesis) in Lachnellula subtilissima.
